Pathway: Nicotinate and nicotinamide metabolism - Paenarthrobacter sp. GOM3
KEGG pathway pago00760
Organism: Paenarthrobacter sp. GOM3 (Prokaryotes > Bacteria > Actinomycetota > Paenarthrobacter)
Genes are placed on KEGG's reference pathway by orthology. The organism may not use every step.
Class: Metabolism > Metabolism of cofactors and vitamins

## NAD biosynthesis, aspartate => quinolinate => NAD (module M00115, complete in this genome)
Step 1: L-Aspartate => Iminoaspartate. L-Aspartate + Oxygen <=> Iminoaspartate + Hydrogen peroxide (R00481, EC 1.4.3.16). Catalysed by L-aspartate oxidase: nadB (IRJ34_12735).
Step 2: Iminoaspartate => Quinolinate. Quinolinate + 2 H2O + Orthophosphate <=> Iminoaspartate + Glycerone phosphate (R04292, EC 2.5.1.72). Catalysed by quinolinate synthase: nadA (IRJ34_12740).
Step 3: Quinolinate => Nicotinate D-ribonucleotide. Nicotinate D-ribonucleotide + Diphosphate + CO2 <=> Quinolinate + 5-Phospho-alpha-D-ribose 1-diphosphate (R03348, EC 2.4.2.19). Catalysed by nicotinate-nucleotide pyrophosphorylase (carboxylating): nadC (IRJ34_12730).
Step 4: Nicotinate D-ribonucleotide <=> Deamino-NAD+. ATP + Nicotinate D-ribonucleotide <=> Diphosphate + Deamino-NAD+ (R03005, EC 2.7.7.18). Catalysed by nicotinate-nucleotide adenylyltransferase: nadD (IRJ34_11860).
Step 5: Deamino-NAD+ => NAD+. ATP + Deamino-NAD+ + Ammonia <=> AMP + Diphosphate + NAD+ (R00189, EC 6.3.1.5). Catalysed by NAD+ synthase: nadE (IRJ34_02270).

## Further reactions
Maleic acid <=> Fumarate (R01087, EC 5.2.1.1). Catalysed by maleate isomerase: IRJ34_19810.
Blue pigment => 3,3'-Bipyridine-2,2',5,5',6,6'-hexol. 3,3'-Bipyridine-2,2',5,5',6,6'-hexol + NAD+ <=> Blue pigment + NADH + H+ (R10131, EC 1.1.1.328). Catalysed by nicotine blue oxidoreductase: IRJ34_16650.
Blue pigment => 3,3'-Bipyridine-2,2',5,5',6,6'-hexol. 3,3'-Bipyridine-2,2',5,5',6,6'-hexol + NADP+ <=> Blue pigment + NADPH + H+ (R10132, EC 1.1.1.328). Catalysed by nicotine blue oxidoreductase: IRJ34_16650.
Succinate semialdehyde => Succinate. Succinate semialdehyde + NAD+ + H2O <=> Succinate + NADH + H+ (R00713, EC 1.2.1.16). Catalysed by succinate-semialdehyde dehydrogenase / glutarate-semialdehyde dehydrogenase: IRJ34_06425, IRJ34_19415.
Succinate semialdehyde => Succinate. Succinate semialdehyde + NADP+ + H2O <=> Succinate + NADPH + H+ (R00714, EC 1.2.1.16, 1.2.1.79). Catalysed by succinate-semialdehyde dehydrogenase / glutarate-semialdehyde dehydrogenase: IRJ34_06425, IRJ34_19415.
Nicotinate D-ribonucleotide <=> Nicotinate. Nicotinate D-ribonucleotide + Diphosphate + ADP + Orthophosphate <=> Nicotinate + 5-Phospho-alpha-D-ribose 1-diphosphate + ATP + H2O + H+ (R01724, EC 6.3.4.21). Catalysed by nicotinate phosphoribosyltransferase: IRJ34_12895.
Nicotinate D-ribonucleotide => Nicotinate D-ribonucleoside. Nicotinate D-ribonucleotide + H2O <=> Nicotinate D-ribonucleoside + Orthophosphate (R03346, EC 3.1.3.5). Catalysed by 5'-nucleotidase: IRJ34_03850, IRJ34_09700; 5'-nucleotidase: IRJ34_02360.
Nicotinate D-ribonucleoside <=> Nicotinate. Nicotinate D-ribonucleoside + Orthophosphate <=> Nicotinate + alpha-D-Ribose 1-phosphate + H+ (R02295, EC 2.4.2.1). Catalysed by purine-nucleoside phosphorylase: IRJ34_06675.
Deamino-NAD+ => Nicotinate D-ribonucleotide. Deamino-NAD+ + H2O <=> AMP + Nicotinate D-ribonucleotide (R03004, EC 3.6.1.22). Catalysed by NAD+ diphosphatase: nudC (IRJ34_13725).
Nicotinamide => Nicotinate. Nicotinamide + H2O <=> Nicotinate + Ammonia (R01268, EC 3.5.1.19). Catalysed by nicotinamidase/pyrazinamidase: IRJ34_12900.
NAD+ => Nicotinamide D-ribonucleotide. NAD+ + H2O <=> AMP + Nicotinamide D-ribonucleotide (R00103, EC 3.6.1.22). Catalysed by NAD+ diphosphatase: nudC.
Nicotinamide D-ribonucleotide <=> NAD+. ATP + Nicotinamide D-ribonucleotide <=> Diphosphate + NAD+ (R00137, EC 2.7.7.18). Catalysed by nicotinate-nucleotide adenylyltransferase: nadD.
NAD+ => NADP+. ATP + NAD+ <=> ADP + NADP+ (R00104, EC 2.7.1.23). Catalysed by NAD+ kinase: IRJ34_08280.
NAD+ <=> NADP+. NADPH + NAD+ + H+ <=> NADP+ + NADH + H+ (R13176, EC 7.1.1.1). Catalysed by proton-translocating NAD(P)+ transhydrogenase subunit alpha: IRJ34_19830, IRJ34_19835; proton-translocating NAD(P)+ transhydrogenase subunit beta: IRJ34_19825.
Nicotinamide D-ribonucleotide => Nicotinate D-ribonucleotide. Nicotinamide D-ribonucleotide + H2O <=> Nicotinate D-ribonucleotide + Ammonia (R02322, EC 3.5.1.42). Catalysed by nicotinamide-nucleotide amidase: IRJ34_07960.
Nicotinamide D-ribonucleotide => Nicotinamide-beta-riboside. Nicotinamide D-ribonucleotide + H2O <=> Nicotinamide-beta-riboside + Orthophosphate (R02323, EC 3.1.3.5). Catalysed by 5'-nucleotidase: IRJ34_03850, IRJ34_09700; 5'-nucleotidase: IRJ34_02360.
Nicotinamide-beta-riboside <=> Nicotinamide. Nicotinamide-beta-riboside + Orthophosphate <=> Nicotinamide + alpha-D-Ribose 1-phosphate (R02294, EC 2.4.2.1). Catalysed by purine-nucleoside phosphorylase: IRJ34_06675.

## Modules complete in this genome
NAD biosynthesis, aspartate => quinolinate => NAD (M00115)
